Brachybacterium ginsengisoli DCY80

Carbohydrate-active enzymes of this genome, by CAZy family (locus or protein name [GenBank protein]).
Taxonomy ID: 1331682
Lineage: cellular organisms; Bacteria; Bacillati; Actinomycetota; Actinomycetes; Micrococcales; Dermabacteraceae; Brachybacterium
Glycoside Hydrolases (GH) in 84 proteins; GlycosylTransferases (GT) in 36 proteins; Polysaccharide Lyases (PL) in 9 proteins; Carbohydrate Esterases (CE) in 6 proteins; Carbohydrate-Binding Modules (CBM) in 6 proteins

GH2
  CFK41_03230 [ATG53897.1]
  CFK41_02595 [ATG53789.1]
  CFK41_16505 [ATG56201.1]
  CFK41_12985 [ATG55583.1]
GH3
  CFK41_14215 [ATG55802.1]
  CFK41_06525 [ATG54459.1]
  CFK41_03695 [ATG53980.1]
  CFK41_16295 [ATG56162.1]
  CFK41_12850 [ATG55560.1]
  CFK41_05630 [ATG56494.1]
  CFK41_16310 [ATG56165.1]
  CFK41_13995 [ATG55762.1]
  CFK41_16450 [ATG56191.1]
GH4
  CFK41_16875 [ATG56263.1]
  CFK41_14765 [ATG55901.1]
GH5
  CFK41_16325 [ATG56168.1]
  CFK41_08345 [ATG54776.1]
GH10
  CFK41_16420 [ATG56185.1]
  CFK41_16445 [ATG56190.1]
GH13
  CFK41_07110 [ATG54558.1]
  CFK41_16130 [ATG56132.1]
  CFK41_10040 (TreY) [ATG55063.1]
  CFK41_10815 [ATG55195.1]
GH15
  CFK41_11775 [ATG55370.1]
  CFK41_15175 [ATG55969.1]
GH18
  CFK41_05780 [ATG56497.1]
  CFK41_05750 [ATG54335.1]
GH20
  CFK41_05745 [ATG54334.1]
  CFK41_03360 [ATG53920.1]
GH25
  CFK41_00890 [ATG53492.1]
  CFK41_08910 [ATG54870.1]
GH27
  CFK41_01555 [ATG53608.1]
GH28
  CFK41_01740 [ATG56427.1]
GH29
  CFK41_16655 [ATG56224.1]
  CFK41_09330 [ATG54943.1]
  CFK41_14805 [ATG55908.1]
  CFK41_14285 [ATG55812.1]
  CFK41_16885 [ATG56265.1]
GH30
  CFK41_16340 [ATG56171.1]
GH31
  CFK41_16300 [ATG56163.1]
GH32
  CFK41_07710 [ATG54664.1]
GH33
  CFK41_12805 [ATG55553.1]
  CFK41_12810 [ATG55554.1]
GH35
  CFK41_15120 [ATG55959.1]
  CFK41_01510 [ATG53599.1]
GH36
  CFK41_13195 [ATG55622.1]
GH38
  CFK41_11435 [ATG55307.1]
GH39
  CFK41_14190 [ATG56644.1]
GH42
  CFK41_16305 [ATG56164.1]
GH43
  CFK41_01650 [ATG53626.1]
  CFK41_01630 [ATG53622.1]
  CFK41_01485 (fragment) [ATG56424.1]
  CFK41_15980 [ATG56110.1]
GH43+CBM91
  CFK41_01715 [ATG53638.1]
GH51
  CFK41_14655 [ATG55880.1]
  CFK41_01670 [ATG53630.1]
  CFK41_01675 [ATG53631.1]
GH65
  CFK41_12230 [ATG55448.1]
GH76
  CFK41_00530 [ATG53426.1]
  CFK41_08005 [ATG54715.1]
GH77
  CFK41_10290 (MalQ) [ATG55103.1]
GH78
  CFK41_00115 [ATG53355.1]
  CFK41_01355 [ATG53575.1]
  CFK41_13380 [ATG55654.1]
GH84
  CFK41_00605 [ATG53440.1]
GH92
  CFK41_05480 [ATG54287.1]
GH95
  CFK41_01825 [ATG56429.1]
GH106
  CFK41_01315 [ATG53568.1]
GH123
  CFK41_00020 [ATG53337.1]
GH125
  CFK41_02165 [ATG53713.1]
GH127
  CFK41_07840 [ATG54686.1]
GH171
  CFK41_14000 [ATG55763.1]
  CFK41_06550 (fragment) [ATG54464.1]
GH172
  CFK41_13950 [ATG56639.1]
GH176
  CFK41_01175 [ATG53541.1]
GH184
  CFK41_11335 [ATG55290.1]
  CFK41_06540 [ATG54462.1]
GH193
  CFK41_05625 [ATG54313.1]
GHnc
  CFK41_05430 [ATG54278.1]
  CFK41_15875 [ATG56091.1]
GT1
  CFK41_15815 (fragment) [ATG56081.1]
  CFK41_15810 (fragment) [ATG56674.1]
GT2
  CFK41_15825 [ATG56083.1]
  CFK41_06220 [ATG54409.1]
  CFK41_06160 [ATG54399.1]
  CFK41_03335 [ATG56458.1]
  CFK41_02520 [ATG53776.1]
  CFK41_03300 [ATG53909.1]
  CFK41_06210 [ATG54408.1]
  CFK41_03290 [ATG53907.1]
  CFK41_06235 [ATG54411.1]
  CFK41_06225 [ATG56509.1]
  CFK41_08760 [ATG54845.1]
  CFK41_03680 [ATG56463.1]
  CFK41_13525 [ATG55677.1]
GT4
  CFK41_08815 [ATG54855.1]
  CFK41_02420 [ATG53756.1]
  CFK41_11015 [ATG55232.1]
  CFK41_02505 [ATG53773.1]
  CFK41_03050 [ATG53870.1]
  CFK41_10085 [ATG55072.1]
  CFK41_02245 [ATG53728.1]
  CFK41_10835 [ATG55199.1]
  CFK41_10730 [ATG56587.1]
  CFK41_10845 [ATG55201.1]
GT4+GT97
  CFK41_06165 [ATG54400.1]
GT14
  CFK41_15850 [ATG56088.1]
GT20
  CFK41_06945 [ATG54527.1]
GT28
  CFK41_11490 (MurG) [ATG55317.1]
GT35
  CFK41_11165 [ATG55259.1]
GT39
  CFK41_10280 [ATG55102.1]
GT51
  CFK41_17555 [ATG56385.1]
GT119
  CFK41_11495 (FtsW) [ATG55318.1]
  CFK41_03005 [ATG53861.1]
GTnc
  CFK41_06180 [ATG54403.1]
PL1
  CFK41_01765 [ATG53647.1]
PL1+CE8
  CFK41_01755 [ATG53645.1]
  CFK41_01760 (fragment) [ATG53646.1]
PL4
  CFK41_01395 [ATG53583.1]
PL11
  CFK41_01460 [ATG53594.1]
PL17
  CFK41_15955 [ATG56105.1]
PL26
  CFK41_01465 [ATG56422.1]
PL33
  CFK41_14340 [ATG55823.1]
PLnc
  CFK41_02500 [ATG53772.1]
CE7
  CFK41_16395 [ATG56181.1]
CE9
  CFK41_07080 [ATG54553.1]
CE12
  CFK41_01705 [ATG53636.1]
CE14
  CFK41_04970 (McA) [ATG54204.1]
CBM48+GH13
  CFK41_07115 (GlgX) [ATG54559.1]
  CFK41_10035 (GlgX) [ATG55062.1]
  CFK41_07105 [ATG54557.1]
  CFK41_10045 (TreZ) [ATG55064.1]
CBM50
  CFK41_06375 [ATG54435.1]